Pathway: Homologous recombination - Arsenophonus endosymbiont of Aphis craccivora
KEGG pathway aed03440
Organism: Arsenophonus endosymbiont of Aphis craccivora (Prokaryotes > Bacteria > Enterobacteria > Arsenophonus)
The steps and any description are KEGG's general ones. This genome's genes are matched to them by orthology.
Class: Genetic Information Processing > Replication and repair

Genes:
* recJ (E3U36_06060): single-stranded-DNA-specific exonuclease RecJ [K07462; EC 3.1.-.-]
* E3U36_02750: single-stranded DNA-binding protein [K03111]
* E3U36_06600: single-stranded DNA-binding protein [K03111]
* recO (E3U36_00745): DNA repair protein RecO [K03584]
* recA (E3U36_00525): recombinase RecA [K03553]
* polA (E3U36_01285): DNA polymerase I [K02335; EC 2.7.7.7]
* ruvA (E3U36_03350): Holliday junction branch migration protein RuvA [K03550]
* ruvB (E3U36_03355): Holliday junction branch migration DNA helicase RuvB [K03551; EC 5.6.2.4]
* ruvC (E3U36_03345): crossover junction endodeoxyribonuclease RuvC [K01159; EC 3.1.21.10]
* recG (E3U36_08805): ATP-dependent DNA helicase RecG [K03655; EC 5.6.2.4]
* recB (E3U36_08280): exodeoxyribonuclease V subunit beta [K03582; EC 3.1.11.5]
* recC (E3U36_08290): exodeoxyribonuclease V subunit gamma [K03583; EC 3.1.11.5]
* recD (E3U36_08275): exodeoxyribonuclease V subunit alpha [K03581; EC 3.1.11.5]
* dnaE (E3U36_11775): DNA polymerase III subunit alpha [K02337; EC 2.7.7.7]
* dnaN (E3U36_03890): DNA polymerase III subunit beta [K02338; EC 2.7.7.7]
* E3U36_11085: DNA polymerase III subunit gamma/tau [K02343; EC 2.7.7.7]
* holA (E3U36_00220): DNA polymerase III subunit delta [K02340; EC 2.7.7.7]
* E3U36_04730: DNA polymerase III subunit delta' [K02341; EC 2.7.7.7]
* dnaQ (E3U36_05695): DNA polymerase III subunit epsilon [K02342; EC 2.7.7.7]
* E3U36_06425: DNA polymerase III subunit theta [K02345; EC 2.7.7.7]
* E3U36_05240: DNA polymerase III subunit chi [K02339; EC 2.7.7.7]
* E3U36_11335: DNA polymerase III subunit psi [K02344; EC 2.7.7.7]
* priA (E3U36_01180): primosomal protein N' [K04066; EC 5.6.2.4]
* priB (E3U36_06980): primosomal replication protein N [K02686]
* E3U36_11095: prephenate dehydrogenase [K04067]
